A KEGG organism pathway
Organism: Flagellatimonas centrodinii (Prokaryotes > Bacteria > other Gammaproteobacteria > Flagellatimonas)
Derived from the reference map by orthology, which does not show that the pathway is active here.

Reaction sequence 1 (genes listed for only part of it):
1. Palmitoyl-CoA => trans-Hexadec-2-enoyl-CoA. Palmitoyl-CoA + FAD <=> trans-Hexadec-2-enoyl-CoA + FADH2 (R01279, EC 1.3.8.7, 1.3.8.8, 1.3.99.-). Catalysed by acyl-CoA dehydrogenase: JN531_011750, JN531_013205, JN531_014690; long-chain-acyl-CoA dehydrogenase: JN531_011125, JN531_013365, JN531_009750, JN531_010140; acyl-CoA dehydrogenase: JN531_009575, JN531_010860.
2. trans-Hexadec-2-enoyl-CoA <=> (S)-3-Hydroxyhexadecanoyl-CoA. (S)-3-Hydroxyhexadecanoyl-CoA <=> trans-Hexadec-2-enoyl-CoA + H2O (R04738, EC 4.2.1.17). Catalysed by 3-hydroxyacyl-CoA dehydrogenase / enoyl-CoA hydratase / 3-hydroxybutyryl-CoA epimerase: JN531_010865; 3-hydroxyacyl-CoA dehydrogenase / enoyl-CoA hydratase / 3-hydroxybutyryl-CoA epimerase / enoyl-CoA isomerase: fadB (JN531_013340).
3. (S)-3-Hydroxyhexadecanoyl-CoA <=> 3-Oxopalmitoyl-CoA. (S)-3-Hydroxyhexadecanoyl-CoA + NAD+ <=> 3-Oxopalmitoyl-CoA + NADH + H+ (R04737, EC 1.1.1.35). Catalysed by 3-hydroxyacyl-CoA dehydrogenase / enoyl-CoA hydratase / 3-hydroxybutyryl-CoA epimerase: JN531_010865; 3-hydroxyacyl-CoA dehydrogenase / enoyl-CoA hydratase / 3-hydroxybutyryl-CoA epimerase / enoyl-CoA isomerase: fadB.
4. 3-Oxopalmitoyl-CoA <=> Tetradecanoyl-CoA + Acetyl-CoA. Tetradecanoyl-CoA + Acetyl-CoA <=> CoA + 3-Oxopalmitoyl-CoA (R03991, EC 2.3.1.16). Catalysed by acetyl-CoA acyltransferase: fadA (JN531_013345).
5. Tetradecanoyl-CoA => trans-Tetradec-2-enoyl-CoA. Tetradecanoyl-CoA + FAD <=> trans-Tetradec-2-enoyl-CoA + FADH2 (R03990, EC 1.3.8.7, 1.3.8.8, 1.3.99.-). Catalysed by acyl-CoA dehydrogenase: JN531_011750, JN531_013205, JN531_014690; long-chain-acyl-CoA dehydrogenase: JN531_011125, JN531_013365, JN531_009750, JN531_010140; acyl-CoA dehydrogenase: JN531_009575, JN531_010860.
6. trans-Tetradec-2-enoyl-CoA <=> (S)-3-Hydroxytetradecanoyl-CoA. (S)-3-Hydroxytetradecanoyl-CoA <=> trans-Tetradec-2-enoyl-CoA + H2O (R04740, EC 4.2.1.17). Catalysed by 3-hydroxyacyl-CoA dehydrogenase / enoyl-CoA hydratase / 3-hydroxybutyryl-CoA epimerase: JN531_010865; 3-hydroxyacyl-CoA dehydrogenase / enoyl-CoA hydratase / 3-hydroxybutyryl-CoA epimerase / enoyl-CoA isomerase: fadB.
7. (S)-3-Hydroxytetradecanoyl-CoA <=> 3-Oxotetradecanoyl-CoA. (S)-3-Hydroxytetradecanoyl-CoA + NAD+ <=> 3-Oxotetradecanoyl-CoA + NADH (R04739, EC 1.1.1.35). Catalysed by 3-hydroxyacyl-CoA dehydrogenase / enoyl-CoA hydratase / 3-hydroxybutyryl-CoA epimerase: JN531_010865; 3-hydroxyacyl-CoA dehydrogenase / enoyl-CoA hydratase / 3-hydroxybutyryl-CoA epimerase / enoyl-CoA isomerase: fadB.
8. 3-Oxotetradecanoyl-CoA <=> Lauroyl-CoA + Acetyl-CoA. Lauroyl-CoA + Acetyl-CoA <=> CoA + 3-Oxotetradecanoyl-CoA (R03858, EC 2.3.1.16). Catalysed by acetyl-CoA acyltransferase: fadA.
9. Lauroyl-CoA => 2-trans-Dodecenoyl-CoA. Lauroyl-CoA + FAD <=> 2-trans-Dodecenoyl-CoA + FADH2 (R03857, EC 1.3.8.7, 1.3.8.8, 1.3.99.-). Catalysed by acyl-CoA dehydrogenase: JN531_011750, JN531_013205, JN531_014690; long-chain-acyl-CoA dehydrogenase: JN531_011125, JN531_013365, JN531_009750, JN531_010140; acyl-CoA dehydrogenase: JN531_009575, JN531_010860.
10. 2-trans-Dodecenoyl-CoA <=> (S)-3-Hydroxydodecanoyl-CoA. (S)-3-Hydroxydodecanoyl-CoA <=> 2-trans-Dodecenoyl-CoA + H2O (R04170, EC 4.2.1.17). Catalysed by 3-hydroxyacyl-CoA dehydrogenase / enoyl-CoA hydratase / 3-hydroxybutyryl-CoA epimerase: JN531_010865; 3-hydroxyacyl-CoA dehydrogenase / enoyl-CoA hydratase / 3-hydroxybutyryl-CoA epimerase / enoyl-CoA isomerase: fadB.
11. (S)-3-Hydroxydodecanoyl-CoA <=> 3-Oxododecanoyl-CoA. (S)-3-Hydroxydodecanoyl-CoA + NAD+ <=> 3-Oxododecanoyl-CoA + NADH + H+ (R04741, EC 1.1.1.35). Catalysed by 3-hydroxyacyl-CoA dehydrogenase / enoyl-CoA hydratase / 3-hydroxybutyryl-CoA epimerase: JN531_010865; 3-hydroxyacyl-CoA dehydrogenase / enoyl-CoA hydratase / 3-hydroxybutyryl-CoA epimerase / enoyl-CoA isomerase: fadB.
12. 3-Oxododecanoyl-CoA <=> Decanoyl-CoA + Acetyl-CoA. Decanoyl-CoA + Acetyl-CoA <=> CoA + 3-Oxododecanoyl-CoA (R04742, EC 2.3.1.16). Catalysed by acetyl-CoA acyltransferase: fadA.
13. Decanoyl-CoA => trans-Dec-2-enoyl-CoA. Decanoyl-CoA + FAD <=> trans-Dec-2-enoyl-CoA + FADH2 (R04754, EC 1.3.8.7, 1.3.8.8, 1.3.99.-). Catalysed by acyl-CoA dehydrogenase: JN531_011750, JN531_013205, JN531_014690; long-chain-acyl-CoA dehydrogenase: JN531_011125, JN531_013365, JN531_009750, JN531_010140; acyl-CoA dehydrogenase: JN531_009575, JN531_010860.
14. trans-Dec-2-enoyl-CoA <=> (S)-Hydroxydecanoyl-CoA. (S)-Hydroxydecanoyl-CoA <=> trans-Dec-2-enoyl-CoA + H2O (R04744, EC 4.2.1.17). Catalysed by 3-hydroxyacyl-CoA dehydrogenase / enoyl-CoA hydratase / 3-hydroxybutyryl-CoA epimerase: JN531_010865; 3-hydroxyacyl-CoA dehydrogenase / enoyl-CoA hydratase / 3-hydroxybutyryl-CoA epimerase / enoyl-CoA isomerase: fadB.
15. (S)-Hydroxydecanoyl-CoA <=> 3-Oxodecanoyl-CoA. Reaction R04743. No gene is listed for this step.
16. 3-Oxodecanoyl-CoA <=> Octanoyl-CoA + Acetyl-CoA. Octanoyl-CoA + Acetyl-CoA <=> CoA + 3-Oxodecanoyl-CoA (R03778, EC 2.3.1.16). Catalysed by acetyl-CoA acyltransferase: fadA.
17. Octanoyl-CoA => trans-Oct-2-enoyl-CoA. Octanoyl-CoA + FAD <=> trans-Oct-2-enoyl-CoA + FADH2 (R03777, EC 1.3.8.7, 1.3.8.8, 1.3.99.-). Catalysed by acyl-CoA dehydrogenase: JN531_011750, JN531_013205, JN531_014690; long-chain-acyl-CoA dehydrogenase: JN531_011125, JN531_013365, JN531_009750, JN531_010140; acyl-CoA dehydrogenase: JN531_009575, JN531_010860.
18. trans-Oct-2-enoyl-CoA <=> (S)-3-Hydroxyoctanoyl-CoA. (S)-3-Hydroxyoctanoyl-CoA <=> trans-Oct-2-enoyl-CoA + H2O (R04746, EC 4.2.1.17). Catalysed by 3-hydroxyacyl-CoA dehydrogenase / enoyl-CoA hydratase / 3-hydroxybutyryl-CoA epimerase: JN531_010865; 3-hydroxyacyl-CoA dehydrogenase / enoyl-CoA hydratase / 3-hydroxybutyryl-CoA epimerase / enoyl-CoA isomerase: fadB.
19. (S)-3-Hydroxyoctanoyl-CoA <=> 3-Oxooctanoyl-CoA. (S)-3-Hydroxyoctanoyl-CoA + NAD+ <=> 3-Oxooctanoyl-CoA + NADH + H+ (R04745, EC 1.1.1.35). Catalysed by 3-hydroxyacyl-CoA dehydrogenase / enoyl-CoA hydratase / 3-hydroxybutyryl-CoA epimerase: JN531_010865; 3-hydroxyacyl-CoA dehydrogenase / enoyl-CoA hydratase / 3-hydroxybutyryl-CoA epimerase / enoyl-CoA isomerase: fadB.
20. 3-Oxooctanoyl-CoA <=> Hexanoyl-CoA + Acetyl-CoA. Hexanoyl-CoA + Acetyl-CoA <=> CoA + 3-Oxooctanoyl-CoA (R04747, EC 2.3.1.16). Catalysed by acetyl-CoA acyltransferase: fadA.
21. Hexanoyl-CoA => trans-Hex-2-enoyl-CoA. Hexanoyl-CoA + FAD <=> trans-Hex-2-enoyl-CoA + FADH2 (R04751, EC 1.3.8.7, 1.3.8.8, 1.3.99.-). Catalysed by acyl-CoA dehydrogenase: JN531_011750, JN531_013205, JN531_014690; long-chain-acyl-CoA dehydrogenase: JN531_011125, JN531_013365, JN531_009750, JN531_010140; acyl-CoA dehydrogenase: JN531_009575, JN531_010860.
22. trans-Hex-2-enoyl-CoA <=> (S)-Hydroxyhexanoyl-CoA. (S)-Hydroxyhexanoyl-CoA <=> trans-Hex-2-enoyl-CoA + H2O (R04749, EC 4.2.1.17). Catalysed by 3-hydroxyacyl-CoA dehydrogenase / enoyl-CoA hydratase / 3-hydroxybutyryl-CoA epimerase: JN531_010865; 3-hydroxyacyl-CoA dehydrogenase / enoyl-CoA hydratase / 3-hydroxybutyryl-CoA epimerase / enoyl-CoA isomerase: fadB.
23. (S)-Hydroxyhexanoyl-CoA <=> 3-Oxohexanoyl-CoA. (S)-Hydroxyhexanoyl-CoA + NAD+ <=> 3-Oxohexanoyl-CoA + NADH + H+ (R04748, EC 1.1.1.35). Catalysed by 3-hydroxyacyl-CoA dehydrogenase / enoyl-CoA hydratase / 3-hydroxybutyryl-CoA epimerase: JN531_010865; 3-hydroxyacyl-CoA dehydrogenase / enoyl-CoA hydratase / 3-hydroxybutyryl-CoA epimerase / enoyl-CoA isomerase: fadB.
24. 3-Oxohexanoyl-CoA <=> Butanoyl-CoA + Acetyl-CoA. Acetyl-CoA + Butanoyl-CoA <=> CoA + 3-Oxohexanoyl-CoA (R01177, EC 2.3.1.16, 2.3.1.9). Catalysed by acetyl-CoA C-acetyltransferase: JN531_000820, JN531_005380, JN531_005410, JN531_006675, JN531_009895, JN531_010870, JN531_013200; acetyl-CoA acyltransferase: fadA.
25. Butanoyl-CoA => Crotonoyl-CoA. Butanoyl-CoA + FAD <=> FADH2 + Crotonoyl-CoA (R01175, EC 1.3.8.7, 1.3.99.-). Catalysed by acyl-CoA dehydrogenase: JN531_011750, JN531_013205, JN531_014690; acyl-CoA dehydrogenase: JN531_009575, JN531_010860.
26. Crotonoyl-CoA <=> (S)-3-Hydroxybutanoyl-CoA. (S)-3-Hydroxybutanoyl-CoA <=> Crotonoyl-CoA + H2O (R03026, EC 4.2.1.17). Catalysed by 3-hydroxyacyl-CoA dehydrogenase / enoyl-CoA hydratase / 3-hydroxybutyryl-CoA epimerase: JN531_010865; 3-hydroxyacyl-CoA dehydrogenase / enoyl-CoA hydratase / 3-hydroxybutyryl-CoA epimerase / enoyl-CoA isomerase: fadB.
27. (S)-3-Hydroxybutanoyl-CoA <=> Acetoacetyl-CoA. (S)-3-Hydroxybutanoyl-CoA + NAD+ <=> Acetoacetyl-CoA + NADH + H+ (R01975, EC 1.1.1.35). Catalysed by 3-hydroxyacyl-CoA dehydrogenase / enoyl-CoA hydratase / 3-hydroxybutyryl-CoA epimerase: JN531_010865; 3-hydroxyacyl-CoA dehydrogenase / enoyl-CoA hydratase / 3-hydroxybutyryl-CoA epimerase / enoyl-CoA isomerase: fadB.
28. Acetoacetyl-CoA <=> Acetyl-CoA. 2 Acetyl-CoA <=> CoA + Acetoacetyl-CoA (R00238, EC 2.3.1.16, 2.3.1.9). Catalysed by acetyl-CoA C-acetyltransferase: JN531_000820, JN531_005380, JN531_005410, JN531_006675, JN531_009895, JN531_010870, JN531_013200; acetyl-CoA acyltransferase: fadA.

Further reactions:
- Hexadecanoic acid <=> Palmitoyl-CoA. ATP + Hexadecanoic acid + CoA <=> AMP + Palmitoyl-CoA + Diphosphate (R01280, EC 6.2.1.3). Catalysed by long-chain-fatty-acid---CoA ligase: JN531_005010, JN531_010280, JN531_011755.
- (S)-3-Hydroxybutanoyl-CoA <=> (R)-3-Hydroxybutanoyl-CoA (R03276, EC 5.1.2.3). Catalysed by 3-hydroxyacyl-CoA dehydrogenase / enoyl-CoA hydratase / 3-hydroxybutyryl-CoA epimerase: JN531_010865; 3-hydroxyacyl-CoA dehydrogenase / enoyl-CoA hydratase / 3-hydroxybutyryl-CoA epimerase / enoyl-CoA isomerase: fadB.
- cis,cis-3,6-Dodecadienoyl-CoA <=> trans,cis-Lauro-2,6-dienoyl-CoA (R04756, EC 5.3.3.8). Catalysed by 3-hydroxyacyl-CoA dehydrogenase / enoyl-CoA hydratase / 3-hydroxybutyryl-CoA epimerase / enoyl-CoA isomerase: fadB.
- Primary alcohol <=> Aldehyde. Primary alcohol + NAD+ <=> Aldehyde + NADH + H+ (R00623, EC 1.1.1.1). Catalysed by S-(hydroxymethyl)glutathione dehydrogenase / alcohol dehydrogenase: JN531_016115.
- Aldehyde <=> Fatty acid. Aldehyde + NAD+ + H2O <=> Fatty acid + NADH + H+ (R00631, EC 1.2.1.3). Catalysed by aldehyde dehydrogenase (NAD+): JN531_004910, JN531_006230, JN531_007645, JN531_008650.
- Fatty acid => omega-Hydroxy fatty acid. Fatty acid + Oxygen + 2 Reduced rubredoxin + 2 H+ <=> omega-Hydroxy fatty acid + 2 Oxidized rubredoxin + H2O (R01347, EC 1.14.15.3). Catalysed by alkane 1-monooxygenase: JN531_004395, JN531_006920.
- Oxidized rubredoxin => Reduced rubredoxin. 2 Reduced rubredoxin + NAD+ + H+ <=> 2 Oxidized rubredoxin + NADH (R02000, EC 1.18.1.3). Catalysed by 3-phenylpropionate/trans-cinnamate dioxygenase ferredoxin reductase component: JN531_004175.
- Reduced rubredoxin + Alkane => Primary alcohol + Oxidized rubredoxin. Alkane + 2 Reduced rubredoxin + Oxygen + 2 H+ <=> 2 Oxidized rubredoxin + Primary alcohol + H2O (R02281, EC 1.14.15.3). Catalysed by alkane 1-monooxygenase: JN531_004395, JN531_006920.

Compounds on the reference map, across all species:
CoA; Acetyl-CoA; Aldehyde; Butanoyl-CoA; Palmitoyl-CoA; Fatty acid; Primary alcohol; Acyl-carrier protein; Hexadecanoic acid; Acetoacetyl-CoA; Reduced rubredoxin; Oxidized rubredoxin; Glutarate; Hexadecanal; Glutaryl-CoA; Long-chain fatty acid; 1-Hexadecanol; Crotonoyl-CoA; (S)-3-Hydroxybutanoyl-CoA; Alkane; Lauroyl-CoA; Octanoyl-CoA; Tetradecanoyl-CoA; L-Palmitoylcarnitine; 2-trans-Dodecenoyl-CoA; omega-Hydroxy fatty acid; (R)-3-Hydroxybutanoyl-CoA; alpha-Hydroxy fatty acid; (S)-3-Hydroxyhexadecanoyl-CoA; 3-Oxopalmitoyl-CoA; (S)-3-Hydroxytetradecanoyl-CoA; 3-Oxotetradecanoyl-CoA; (S)-3-Hydroxydodecanoyl-CoA; 3-Oxododecanoyl-CoA; (S)-Hydroxydecanoyl-CoA; 3-Oxodecanoyl-CoA; (S)-3-Hydroxyoctanoyl-CoA; 3-Oxooctanoyl-CoA; (S)-Hydroxyhexanoyl-CoA; 3-Oxohexanoyl-CoA; Hexanoyl-CoA; trans-Hex-2-enoyl-CoA; trans-Hexadec-2-enoyl-CoA; trans-Tetradec-2-enoyl-CoA; Decanoyl-CoA; trans-Dec-2-enoyl-CoA; trans-Oct-2-enoyl-CoA; trans,cis-Lauro-2,6-dienoyl-CoA; cis,cis-3,6-Dodecadienoyl-CoA; Long-chain acyl-[acyl-carrier protein]

The pathway described above: Fatty acid degradation - Flagellatimonas centrodinii
KEGG pathway fce00071
Class: Metabolism > Lipid metabolism

Modules complete in this genome:
- beta-Oxidation, acyl-CoA synthesis (M00086)
- beta-Oxidation (M00087)

Related pathways:
- Citrate cycle (TCA cycle); Fatty acid biosynthesis; Glycerolipid metabolism; Glyoxylate and dicarboxylate metabolism; Butanoate metabolism
